Purine nucleoside salvage in Brachybacterium paraconglomeratum

Class: Purine metabolism. Proteins placed by automatic annotation (unreviewed entries).

Member: purine-nucleoside phosphorylase (EC 2.4.2.1). Genes: DS079_12800 (A0A426SI28)
  a purine 2'-deoxy-D-ribonucleoside + phosphate = a purine nucleobase + 2-deoxy-alpha-D-ribose 1-phosphate [RHEA:36431]
